Organism: Salvia bowleyana
Source: MapMan bin assignment (PLAZA 5.0)

Genes assigned to this bin (2):
- SalBow3G3256
- SalBow5G0176

MapMan bin: Phytohormone action > jasmonic acid > conjugation and degradation > jasmonoyl-amino acid synthetase (JAR1)
Identifier: 11.7.3.2
Parent bin: Phytohormone action > jasmonic acid > conjugation and degradation
